MapMan bin: Coenzyme metabolism > coenzyme A biosynthesis > phosphopantothenoylcysteine synthetase
Species: Fragaria vesca
Database: MapMan bin assignment (PLAZA 5.0)
Identifier: 7.4.3
Parent bin: Coenzyme metabolism > coenzyme A biosynthesis

Genes assigned to this bin (3):
- FvH4_5g38402
- FvH4_5g38420
- FvH4_7g08221
